EMBL GEMs Methyloceanibacter caenitepidi Gela4: Cofactor and Prosthetic Group Biosynthesis
Organism: Methyloceanibacter caenitepidi Gela4
126 reactions and 100 genes.
The model file names no subsystems; reactions are grouped by the subsystem or pathway that their identifiers have in BiGG, VMH, KEGG or MetaCyc, so a group may be only a fragment of its pathway.

reaction | equation | compartment | EC | gene rule | PMID
4-amino-4-deoxychorismate synthase | Chorismate + L-Glutamine → 4-amino-4-deoxychorismate + L-Glutamate | cytosol | 2.6.1.85 | WP_045366720.1 | -
4-aminobenzoate synthase | 4-amino-4-deoxychorismate → 4-Aminobenzoate + H+ + Pyruvate | cytosol | 4.1.3.38 | WP_045366720.1 or WP_082025617.1 | -
Dihydropteroate synthase | 4-Aminobenzoate + 6-hydroxymethyl-dihydropterin pyrophosphate → Dihydropteroate + Diphosphate | cytosol | 2.5.1.15 | WP_045368573.1 | -
Dihydrofolate synthase | ATP + Dihydropteroate + L-Glutamate → ADP + 7,8-Dihydrofolate + H+ + Phosphate | cytosol | 6.3.2.17 | WP_045364275.1 | -
Dihydrofolate reductase | 7,8-Dihydrofolate + H+ + NADPH ⇌ NADP+ + 5,6,7,8-Tetrahydrofolate | cytosol | 1.5.1.3 | WP_045369734.1 | -
1-deoxy-D-xylulose 5-phosphate synthase | Glyceraldehyde 3-phosphate + H+ + Pyruvate → CO2 + 1-deoxy-D-xylulose 5-phosphate | cytosol | 2.2.1.7 | - | -
1-deoxy-D-xylulose reductoisomerase | 1-deoxy-D-xylulose 5-phosphate + H+ + NADPH → 2-C-methyl-D-erythritol 4-phosphate + NADP+ | cytosol | 1.1.1.267 | WP_045367158.1 | -
2-C-methyl-D-erythritol 4-phosphate cytidylyltransferase | 2-C-methyl-D-erythritol 4-phosphate + CTP + H+ → 4-(cytidine 5'-diphospho)-2-C-methyl-D-erythritol + Diphosphate | cytosol | 2.7.7.60 | WP_082025614.1 | -
4-(cytidine 5'-diphospho)-2-C-methyl-D-erythritol kinase | 4-(cytidine 5'-diphospho)-2-C-methyl-D-erythritol + ATP → 2-phospho-4-(cytidine 5'-diphospho)-2-C-methyl-D-erythritol + ADP + H+ | cytosol | 2.7.1.148 | WP_045365211.1 | -
2-C-methyl-D-erythritol 2,4-cyclodiphosphate synthase | 2-phospho-4-(cytidine 5'-diphospho)-2-C-methyl-D-erythritol → 2-C-methyl-D-erythritol 2,4-cyclodiphosphate + CMP | cytosol | 4.6.1.12 | WP_082025614.1 | -
2C-methyl-D-erythritol 2,4 cyclodiphosphate dehydratase | 2-C-methyl-D-erythritol 2,4-cyclodiphosphate + NADH → 1-hydroxy-2-methyl-2-(E)-butenyl 4-diphosphate + H2O + NAD+ | cytosol | - | WP_045363252.1 or WP_045365936.1 | -
1-hydroxy-2-methyl-2-(E)-butenyl 4-diphosphate reductase (dmpp) | H+ + 1-hydroxy-2-methyl-2-(E)-butenyl 4-diphosphate + NADH → Dimethylallyl diphosphate + H2O + NAD+ | cytosol | 1.17.1.2 | WP_045365157.1 or WP_082025421.1 | -
Dimethylallyltranstransferase | Dimethylallyl diphosphate + Isopentenyl diphosphate → Geranyl diphosphate + Diphosphate | cytosol | 2.5.1.1 | WP_045363248.1 or WP_045365214.1 | -
Geranyltranstransferase | Geranyl diphosphate + Isopentenyl diphosphate → Farnesyl diphosphate + Diphosphate | cytosol | 2.5.1.10 | WP_045363248.1 or WP_045365214.1 | -
Heme O synthase | Farnesyl diphosphate + H2O + Protoheme → Heme O + Diphosphate | cytosol | 2.5.1.- | WP_052464125.1 | -
Octaprenyl pyrophosphate synthase | Farnesyl diphosphate + 5 Isopentenyl diphosphate → All-trans-Octaprenyl diphosphate + 5 Diphosphate | cytosol | 2.5.1.90 | WP_045365214.1 | -
1,4-dihydroxy-2-naphthoate octaprenyltransferase | 1,4-Dihydroxy-2-naphthoate + All-trans-Octaprenyl diphosphate → 2-Demethylmenaquinone 8 + CO2 + H+ + Diphosphate | cytosol | - | - | -
Hydroxybenzoate octaprenyltransferase | 4-Hydroxybenzoate + All-trans-Octaprenyl diphosphate → 3-Octaprenyl-4-hydroxybenzoate + Diphosphate | cytosol | 2.5.1.39 | WP_045365102.1 | -
Octaprenyl-hydroxybenzoate decarboxylase | 3-Octaprenyl-4-hydroxybenzoate + H+ → 2-Octaprenylphenol + CO2 | cytosol | 4.1.1.98 | - | -
2-Octaprenylphenol hydroxylase | 2-Octaprenylphenol + 0.5 O2 → 2-Octaprenyl-6-hydroxyphenol | cytosol | - | WP_045369335.1 | -
Undecaprenyl diphosphate synthase | Farnesyl diphosphate + 8 Isopentenyl diphosphate → 8 Diphosphate + Undecaprenyl diphosphate | cytosol | 2.5.1, 2.5.1.31, 2.5.1. | WP_082025790.1 | -
Isopentenyl-diphosphate D-isomerase | Isopentenyl diphosphate ⇌ Dimethylallyl diphosphate | cytosol | 5.3.3.2 | WP_045368721.1 | -
1-hydroxy-2-methyl-2-(E)-butenyl 4-diphosphate reductase (ipdp) | H+ + 1-hydroxy-2-methyl-2-(E)-butenyl 4-diphosphate + NADH → H2O + Isopentenyl diphosphate + NAD+ | cytosol | 1.17.1.2 | WP_045365157.1 or WP_082025421.1 | -
Pyridoxine 5'-phosphate synthase | 1-deoxy-D-xylulose 5-phosphate + NAD+ + O-Phospho-4-hydroxy-L-threonine → CO2 + H+ + 2 H2O + NADH + Pyridoxine 5'-phosphate + Phosphate | cytosol | - | WP_045367274.1 and WP_045369882.1 | -
Pyridoxine 5'-phosphate oxidase | O2 + Pyridoxine 5'-phosphate → Hydrogen peroxide + Pyridoxal 5'-phosphate | cytosol | 1.4.3.5 | WP_045365313.1 | -
D-alanine transaminase | D-Alanine + Pyridoxal 5'-phosphate → Pyridoxamine 5'-phosphate + Pyruvate | cytosol | - | WP_045366946.1 | -
Hypothetical enyme | H2O + Pyridoxamine 5'-phosphate → Phosphate + Pyridoxamine | cytosol | 3.1.3.74 | - | -
Pyridoxamine 5'-phosphate oxidase | H2O + O2 + Pyridoxamine 5'-phosphate → Hydrogen peroxide + Ammonium + Pyridoxal 5'-phosphate | cytosol | 1.4.3.5 | WP_045365313.1 | -
Alanine transaminase | L-Alanine + Pyridoxal 5'-phosphate → Pyridoxamine 5'-phosphate + Pyruvate | cytosol | - | WP_045366946.1 | -
Thiazole phosphate synthesis | ATP + L-Cysteine + 1-deoxy-D-xylulose 5-phosphate + L-Tyrosine → 4-Methyl-5-(2-phosphoethyl)-thiazole + L-Alanine + AMP + CO2 + H+ + H2O + Diphosphate + 4-Hydroxy-benzyl alcohol | cytosol | - | WP_045366958.1 or WP_045368802.1 | -
Thiamine-phosphate diphosphorylase | 2-Methyl-4-amino-5-hydroxymethylpyrimidine diphosphate + 4-Methyl-5-(2-phosphoethyl)-thiazole + H+ → Diphosphate + Thiamin monophosphate | cytosol | 2.5.1.3 | WP_045366486.1 or WP_045368804.1 | -
Thiamine-phosphate kinase | ATP + Thiamin monophosphate → ADP + Thiamine diphosphate | cytosol | 2.7.4.16 | WP_045366958.1 | -
Gamma-glutamylcysteine synthetase | ATP + L-Cysteine + L-Glutamate → ADP + Gamma-L-Glutamyl-L-cysteine + H+ + Phosphate | cytosol | 6.3.2.2 | WP_045364335.1 | -
Glutathione synthetase | ATP + Gamma-L-Glutamyl-L-cysteine + Glycine → ADP + Reduced glutathione + H+ + Phosphate | cytosol | 6.3.2.3 | WP_045364087.1 | -
Glutathione oxidoreductase | Oxidized glutathione + H+ + NADPH ⇌ 2 Reduced glutathione + NADP+ | cytosol | 1.8.1.7 | WP_045367886.1 | -
Glutamyl-tRNA synthetase | ATP + L-Glutamate + TRNA (Glu) → AMP + L-Glutamyl-tRNA(Glu) + Diphosphate | cytosol | 6.1.1.24 | WP_045367177.1 or WP_045367867.1 | -
Glutamyl-tRNA reductase | L-Glutamyl-tRNA(Glu) + H+ + NADPH → L-Glutamate 1-semialdehyde + NADP+ + TRNA (Glu) | cytosol | 1.2.1.70 | - | -
Glutamate-1-semialdehyde aminotransferase | L-Glutamate 1-semialdehyde ⇌ 5-Amino-4-oxopentanoate | cytosol | 5.4.3.8 | WP_045369168.1 | -
Porphobilinogen synthase | 2 5-Amino-4-oxopentanoate → H+ + 2 H2O + Porphobilinogen | cytosol | 4.2.1.24 | WP_082025786.1 | -
Hydroxymethylbilane synthase | H2O + 4 Porphobilinogen → Hydroxymethylbilane + 4 Ammonium | cytosol | 4.3.1.8 | - | -
Uroporphyrinogen-III synthase | Hydroxymethylbilane → H2O + Uroporphyrinogen III | cytosol | 4.2.1.75 | WP_052464044.1 | -
Uroporphyrinogen methyltransferase | 2 S-Adenosyl-L-methionine + Uroporphyrinogen III → 2 S-Adenosyl-L-homocysteine + Dihydrosirohydrochlorin + H+ | cytosol | 2.1.1.107 | WP_045364925.1 | -
Sirohydrochlorin dehydrogenase (NAD) | Dihydrosirohydrochlorin + NAD+ → H+ + NADH + Sirohydrochlorin | cytosol | 1.3.1.76 | WP_045364925.1 | -
Sirohydrochlorin ferrochelatase | Fe2+ + Sirohydrochlorin → 3 H+ + Siroheme | cytosol | 4.99.1.4 | WP_045364925.1 | -
Uroporphyrinogen decarboxylase (uroporphyrinogen III) | 4 H+ + Uroporphyrinogen III → 4 CO2 + Coproporphyrinogen III | cytosol | 4.1.1.37 | WP_045363816.1 | -
Coproporphyrinogen oxidase (O2 required) | Coproporphyrinogen III + 2 H+ + O2 → 2 CO2 + 2 H2O + Protoporphyrinogen IX | cytosol | 1.3.3.3 | WP_045370146.1 | -
Protoporphyrinogen oxidase (aerobic) | 1.5 O2 + Protoporphyrinogen IX → 3 H2O + Protoporphyrin | cytosol | 1.3.3.4 | WP_045363819.1 or WP_045368954.1 or WP_052464415.1 | -
Ferrochelatase | Fe2+ + Protoporphyrin → 2 H+ + Protoheme | cytosol | 4.99.1.1 | WP_045368778.1 | -
Protoporphyrinogen oxidase (anaerobic) | 3 Fumarate + Protoporphyrinogen IX → Protoporphyrin + 3 Succinate | cytosol | 1.3.3.4 | WP_052464415.1 | -
O-Phospho-4-hydroxy-L-threonine:2-oxoglutarate aminotransferase | L-Glutamate + 2-Oxo-3-hydroxy-4-phosphobutanoate ⇌ 2-Oxoglutarate + O-Phospho-4-hydroxy-L-threonine | cytosol | 2.6.1.52 | - | -
4-Hydroxy-L-threonine synthase | H2O + O-Phospho-4-hydroxy-L-threonine → 4-Hydroxy-L-threonine + Phosphate | cytosol | 4.2.3.1 | WP_045365135.1 | -
4-Hydroxy-L-threonine kinase | 4-Hydroxy-L-threonine + ATP → ADP + H+ + O-Phospho-4-hydroxy-L-threonine | cytosol | 2.7.1 | - | -
S-adenosylmethione:2-demthylmenaquinole methyltransferase (menaquinone 8) | 2-Demethylmenaquinol 8 + S-Adenosyl-L-methionine → S-Adenosyl-L-homocysteine + H+ + Menaquinol 8 | cytosol | 2.1.1.163 | WP_045364539.1 or WP_045368784.1 | -
4-amino-2-methyl-5-phosphomethylpyrimidine synthetase | 5-amino-1-(5-phospho-D-ribosyl)imidazole + H2O → 4-Amino-2-methyl-5-phosphomethylpyrimidine + 2 Formate + 4 H+ | cytosol | - | WP_045368533.1 | -
Phosphomethylpyrimidine kinase | 4-Amino-2-methyl-5-phosphomethylpyrimidine + ATP → 2-Methyl-4-amino-5-hydroxymethylpyrimidine diphosphate + ADP | cytosol | 2.7.4.7 | WP_045366486.1 | -
4-amino-2-methyl-5-phosphomethylpyrimidine synthetase | 5-amino-1-(5-phospho-D-ribosyl)imidazole + H2O + NAD+ → 4-Amino-2-methyl-5-phosphomethylpyrimidine + 2 Formate + 3 H+ + NADH | cytosol | - | WP_045368533.1 | -
Aspartate 1-decarboxylase | L-Aspartate + H+ → Beta-Alanine + CO2 | cytosol | 4.1.1.15 | WP_045366238.1 | -
Pantothenate synthase | Beta-Alanine + ATP + (R)-Pantoate → AMP + H+ + (R)-Pantothenate + Diphosphate | cytosol | 6.3.2.1 | WP_045367428.1 | -
Pantothenate kinase | ATP + (R)-Pantothenate → D-4'-Phosphopantothenate + ADP + H+ | cytosol | 2.7.1.33 | WP_045363745.1 | -
Phosphopantothenate-cysteine ligase | D-4'-Phosphopantothenate + CTP + L-Cysteine → N-((R)-4-Phosphopantothenoyl)-L-cysteine + CMP + H+ + Diphosphate | cytosol | 6.3.2.5 | WP_045364542.1 | -
Phosphopantothenoylcysteine decarboxylase | N-((R)-4-Phosphopantothenoyl)-L-cysteine + H+ → CO2 + Pantetheine 4'-phosphate | cytosol | 4.1.1.36 | WP_045364542.1 | -
Pantetheine-phosphate adenylyltransferase | ATP + H+ + Pantetheine 4'-phosphate → Dephospho-CoA + Diphosphate | cytosol | 2.7.7.3 | WP_045366819.1 | -
Dephospho-CoA kinase | ATP + Dephospho-CoA → ADP + CoA + H+ | cytosol | 2.7.1.24 | WP_045363804.1 | -
L-aspartate oxidase | L-Aspartate + Ubiquinone-8 → H+ + Iminoaspartate + Ubiquinol-8 | cytosol | - | WP_045365242.1 | -
Quinolinate synthase | Dihydroxyacetone phosphate + Iminoaspartate → 2 H2O + Phosphate + Quinolinate | cytosol | 2.5.1.72 | WP_082025484.1 | -
Nicotinate-nucleotide diphosphorylase (carboxylating) | 2 H+ + 5-Phospho-alpha-D-ribose 1-diphosphate + Quinolinate → CO2 + Nicotinate D-ribonucleotide + Diphosphate | cytosol | 2.4.2.19 | WP_045369498.1 | -
L-aspartate oxidase | L-Aspartate + Menaquinone 8 → H+ + Iminoaspartate + Menaquinol 8 | cytosol | - | WP_045365242.1 | -
L-aspartate oxidase | L-Aspartate + Fumarate → H+ + Iminoaspartate + Succinate | cytosol | 1.5.99 | WP_045365242.1 | -
L-aspartate oxidase | L-Aspartate + O2 → H+ + Hydrogen peroxide + Iminoaspartate | cytosol | 1.4.3.16 | WP_045365242.1 | -
Biotin synthase (ala-L producing) | L-Cysteine + Dethiobiotin → L-Alanine + Biotin + 2 H+ | cytosol | - | WP_082025564.1 | -
Biotin synthase | Dethiobiotin + 2 Sulfur ⇌ Biotin + Hydrogen sulfide | cytosol | 2.8.1.6 | - | -
Biotin synthase | S-Adenosyl-L-methionine + Dethiobiotin + Sulfur → Biotin + 5'-Deoxyadenosine + H+ + L-Methionine | cytosol | 2.8.1.6 | WP_082025564.1 | -
5'-deoxyadenosine nuclosidase | 5'-Deoxyadenosine + H2O → 5'-deoxyribose + Adenine | cytosol | - | - | -
Cyclic pyranopterin monophosphate synthase | GTP + H2O → Cyclic pyranopterin monophosphate + Diphosphate | cytosol | 4.1.99.18 | WP_045364817.1 and WP_045367189.1 | -
Molybdopterin synthase | Cyclic pyranopterin monophosphate + Cu2+ + 2 MoaD Protein with thiocarboxylate → 5 H+ + 2 MoaD Protein with carboxylate + Molybdopterin | cytosol | - | WP_045368146.1 and WP_045368148.1 | -
Molybdopterin synthase sulfurylase | ATP + H+ + MoaD Protein with carboxylate → MoaD Protein with bound AMP + Diphosphate | cytosol | - | - | -
MoaD sulfuration (nadh, assumed) | IscS with bound sulfur + MoaD Protein with bound AMP + NADH → AMP + IscS sulfur acceptor protein + MoaD Protein with thiocarboxylate + NAD+ | cytosol | - | - | -
ISC Cysteine desulfuration | L-Cysteine + IscS sulfur acceptor protein → L-Alanine + IscS with bound sulfur | cytosol | - | WP_045366644.1 | -
Molybdopterin adenylyltransferase | ATP + H+ + Molybdopterin → Adenylated molybdopterin + Diphosphate | cytosol | 2.7.7.75 | WP_045365201.1 | -
Bis-molybdenum cofactor synthase | Molybdenum cofactor + Adenylated molybdopterin → AMP + Bis-molybdenum cofactor + Cu2+ | cytosol | - | WP_045367187.1 or WP_045368903.1 | -
Bis-molybdopterin guanine dinucleotide synthase (single GDP) | Bis-molybdenum cofactor + GTP + H+ → Bis-molybdopterin mono-guanine dinucleotide + Diphosphate | cytosol | - | WP_045368905.1 or WP_045368907.1 or (WP_045368905.1 and WP_045368907.1) | -
Bis-molybdopterin guanine dinucleotide synthase | Bis-molybdopterin mono-guanine dinucleotide + GTP + H+ → Bis-molybdopterin guanine dinucleotide + Diphosphate | cytosol | - | WP_045368905.1 or WP_045368907.1 or (WP_045368905.1 and WP_045368907.1) | -
Molybdenum cofactor synthase | 2 H+ + Molybdate + Adenylated molybdopterin → AMP + Cu2+ + H2O + Molybdenum cofactor | cytosol | - | WP_045367187.1 or WP_045368903.1 | -
3,4-Dihydroxy-2-butanone-4-phosphate synthase | D-Ribulose 5-phosphate → 3,4-dihydroxy-2-butanone 4-phosphate + Formate + H+ | cytosol | 4.1.99.12 | WP_045368117.1 | -
Riboflavin synthase | 4-(1-D-Ribitylamino)-5-aminouracil + 3,4-dihydroxy-2-butanone 4-phosphate → 6,7-Dimethyl-8-(1-D-ribityl)lumazine + 2 H2O + Phosphate | cytosol | 2.5.1.78 | - | -
Riboflavin synthase | 2 6,7-Dimethyl-8-(1-D-ribityl)lumazine → 4-(1-D-Ribitylamino)-5-aminouracil + Riboflavin | cytosol | 2.5.1.9 | WP_045366952.1 | -
Riboflavin kinase | ATP + Riboflavin → ADP + FMN + H+ | cytosol | 2.7.1.26 | WP_045365073.1 | -
FMN adenylyltransferase | ATP + FMN + H+ → FAD + Diphosphate | cytosol | 2.7.7.2 | WP_045365073.1 | -
FMN reductase | FMN + H+ + NADH → Reduced FMN + NAD+ | cytosol | 1.5.1.42 | WP_045365114.1 | -
1,4-dihydroxy-2-napthoyl-CoA synthase | H+ + O-Succinylbenzoyl-CoA → 1,4-dihydroxy-2-napthoyl-CoA + H2O | cytosol | - | - | -
1,4-dihydroxy-2-napthoyl-CoA thioesterase | 1,4-dihydroxy-2-napthoyl-CoA + H2O → CoA + 1,4-Dihydroxy-2-naphthoate + H+ | cytosol | - | WP_045368576.1 | -
Erythrose 4-phosphate dehydrogenase | D-Erythrose 4-phosphate + H2O + NAD+ ⇌ 4-Phospho-D-erythronate + 2 H+ + NADH | cytosol | 1.2.1.72 | WP_045366476.1 | -
Erythronate 4-phosphate (4per) dehydrogenase | 4-Phospho-D-erythronate + NAD+ ⇌ H+ + NADH + 2-Oxo-3-hydroxy-4-phosphobutanoate | cytosol | 1.1.1.290 | - | -
GDP diphosphokinase | ATP + GDP → AMP + H+ + Guanosine 3',5'-bis(diphosphate) | cytosol | 2.7.6.5 | WP_045366921.1 | -
Guanosine-3',5'-bis(diphosphate) 3'-diphosphatase | H2O + Guanosine 3',5'-bis(diphosphate) → GDP + Diphosphate | cytosol | 3.1.7.2 | - | -
Glutathione hydralase (periplasmic) | Reduced glutathione + H2O → Cys-Gly + L-Glutamate | periplasm | 3.4.19, 3.4.19.13 | WP_045364335.1 | -
GTP cyclohydrolase I | GTP + H2O → 2-Amino-4-hydroxy-6-(erythro-1,2,3-trihydroxypropyl)dihydropteridine triphosphate + Formate + H+ | cytosol | 3.5.4.16 | WP_045367685.1 or WP_082025612.1 | -
Dihydroneopterin triphosphate pyrophosphatase | 2-Amino-4-hydroxy-6-(erythro-1,2,3-trihydroxypropyl)dihydropteridine triphosphate + H2O → Dihydroneopterin monophosphate + H+ + Diphosphate | cytosol | 3.6.1.67 | WP_045363402.1 or WP_045366656.1 or WP_045368970.1 or WP_052464823.1 or WP_082025526.1 | -
Dihydroneopterin monophosphate dephosphorylase | Dihydroneopterin monophosphate + H2O → Dihydroneopterin + Phosphate | cytosol | 3.6.1.- | WP_045363402.1 or WP_045366656.1 or WP_082025526.1 | -
Dihydroneopterin aldolase reversible | Dihydroneopterin ⇌ 6-hydroxymethyl dihydropterin + Glycolaldehyde | cytosol | 4.1.2.25 | - | -
6-hydroxymethyl-dihydropterin pyrophosphokinase | 6-hydroxymethyl dihydropterin + ATP → 6-hydroxymethyl-dihydropterin pyrophosphate + AMP + H+ | cytosol | 2.7.6.3 | WP_082025597.1 | -
GTP cyclohydrolase II (25drapp) | GTP + 3 H2O → 2,5-Diamino-6-(ribosylamino)-4-(3H)-pyrimidinone 5'-phosphate + Formate + 2 H+ + Diphosphate | cytosol | 3.5.4.25 | WP_045368117.1 | -
Diaminohydroxyphosphoribosylaminopryrimidine deaminase (25drapp) | 2,5-Diamino-6-(ribosylamino)-4-(3H)-pyrimidinone 5'-phosphate + H+ + H2O → 5-Amino-6-(5'-phosphoribosylamino)uracil + Ammonium | cytosol | 3.5.4.26 | WP_052464796.1 | -
5-amino-6-(5-phosphoribosylamino)uracil reductase | 5-Amino-6-(5'-phosphoribosylamino)uracil + H+ + NADPH → 5-Amino-6-(5'-phosphoribitylamino)uracil + NADP+ | cytosol | 1.1.1.193 | WP_052464796.1 | -
Pyrimidine phosphatase | 5-Amino-6-(5'-phosphoribitylamino)uracil + H2O → 4-(1-D-Ribitylamino)-5-aminouracil + Phosphate | cytosol | 3.1.3.- | - | -
GTP diphosphokinase | ATP + GTP → AMP + Guanosine 3'-diphosphate 5'-triphosphate + H+ | cytosol | 2.7.6.5 | WP_045366921.1 | -
Guanosine 3'-diphosphate 5'-triphosphate 3'-diphosphatase | Guanosine 3'-diphosphate 5'-triphosphate + H2O → GTP + Diphosphate | cytosol | 3.1.7.2 | - | -
Hydroxymethylpyrimidine kinase (ATP) | 4-Amino-5-hydroxymethyl-2-methylpyrimidine + ATP → 4-Amino-2-methyl-5-phosphomethylpyrimidine + ADP + H+ | cytosol | 2.7.1.49 | WP_045366486.1 | -
Lipoyl(octanoyl) transferase | H+ + Octanoyl-ACP (n-C8:0ACP) → Acyl carrier protein + Octanoate (protein bound) | cytosol | - | WP_045367467.1 | -
Lipoate synthase | [4Fe-4S] iron-sulfur cluster + 2 S-Adenosyl-L-methionine + H+ + NAD+ + Octanoate (protein bound) → [2Fe-2S] iron-sulfur cluster + 2 5'-Deoxyadenosine + 2 Fe2+ + Lipoate (protein bound) + 2 L-Methionine + NADH | cytosol | - | WP_045367255.1 | -
Biotin synthase | [2Fe-2S] iron-sulfur cluster + S-Adenosyl-L-methionine + Dethiobiotin → [2Fe-1S] desulfurated iron-sulfur cluster + Biotin + 5'-Deoxyadenosine + H+ + L-Methionine | cytosol | - | WP_082025564.1 | -
SUF [2Fe-2S] regeneration | [2Fe-1S] desulfurated iron-sulfur cluster + ATP + H2O + SufBCD scaffold complex + SufSE with bound sulfur → ADP + 5 H+ + Phosphate + SufBCD with bound [2Fe-2S] cluster + SufSE sulfur acceptor complex | cytosol | - | WP_045366647.1 and WP_045366649.1 and WP_045370091.1 and WP_052464262.1 and WP_052464794.1 | -
SUF [2Fe-2S] Synthesis II | ATP + FADH2 + 2 Fe2+ + H2O + SufBCD with bound [2Fe-2S] cluster + 2 SufSE with bound sulfur → ADP + FAD + 7 H+ + Phosphate + SufBCD with two bound [2Fe-2S] clusters + 2 SufSE sulfur acceptor complex | cytosol | - | - | -
SUF [4Fe-4S] Reduction | FADH2 + 2 H+ + SufBCD with two bound [2Fe-2S] clusters → FAD + SufBCD with bound [4Fe-4S] cluster | cytosol | - | WP_045366647.1 and WP_045366649.1 and WP_052464262.1 | -
SUF [4Fe-4S] Transfer | 4 H+ + SufBCD with bound [4Fe-4S] cluster → [4Fe-4S] iron-sulfur cluster + SufBCD scaffold complex | cytosol | - | WP_045366647.1 and WP_045366649.1 and WP_045366743.1 and WP_052464262.1 | -
SUF Cysteine desulfuration | L-Cysteine + SufSE sulfur acceptor complex → L-Alanine + SufSE with bound sulfur | cytosol | - | WP_045370091.1 and WP_052464794.1 | -
SUF [2Fe-2S] Transfer | 4 H+ + SufBCD with bound [2Fe-2S] cluster → [2Fe-2S] iron-sulfur cluster + SufBCD scaffold complex | cytosol | - | WP_045366647.1 and WP_045366649.1 and WP_045366743.1 and WP_052464262.1 | -
3-methyl-2-oxobutanoate hydroxymethyltransferase | 3-Methyl-2-oxobutanoate + H2O + 5,10-Methylenetetrahydrofolate → 2-Dehydropantoate + 5,6,7,8-Tetrahydrofolate | cytosol | 2.1.2.11 | WP_045367779.1 | -
2-dehydropantoate 2-reductase | 2-Dehydropantoate + H+ + NADPH → NADP+ + (R)-Pantoate | cytosol | 1.1.1.169 | WP_045366407.1 or WP_045368181.1 | -
NAD diphosphatase | H2O + NAD+ → AMP + 2 H+ + NMN | cytosol | 3.6.1.9 | WP_045366356.1 | -
NAD kinase | ATP + NAD+ → ADP + H+ + NADP+ | cytosol | 2.7.1.23 | WP_045367662.1 | -
NAD synthase (nh3) | ATP + Deamino-NAD+ + Ammonium → AMP + H+ + NAD+ + Diphosphate | cytosol | 6.3.1.5 | WP_045367871.1 | -
Nmn hydrolysis | H2O + NMN → Phosphate + N Ribosylnicotinamide C11H15N2O5 | extracellular space | 3.1.3.5 | WP_045367216.1 | -
Nicotinamidase | H2O + Nicotinamide → Nicotinate + Ammonium | cytosol | 3.5.1.19 | WP_045367604.1 or WP_045369046.1 | -
Pyridoxal kinase | ATP + Pyridoxal → ADP + H+ + Pyridoxal 5'-phosphate | cytosol | 2.7.1.35 | - | -
Ribosylnicotinamide kinase | ATP + N Ribosylnicotinamide C11H15N2O5 → ADP + H+ + NMN | cytosol | 2.7.1.22 | WP_052464717.1 | -

Genes: WP_045365135.1, WP_045366720.1, WP_082025617.1, WP_045366946.1, WP_045364539.1, WP_045368784.1, WP_045368533.1, WP_052464796.1, WP_045366238.1, WP_045365242.1, WP_045367187.1, WP_045368903.1, WP_045368905.1, WP_045368907.1, WP_082025564.1, WP_045365211.1, WP_045364817.1, WP_045367189.1, WP_045370146.1, WP_045368117.1, WP_045369734.1, WP_045364275.1, WP_045368576.1, WP_045368573.1, WP_045363248.1, WP_045365214.1, WP_045365157.1, WP_082025421.1, WP_045363402.1, WP_045366656.1, WP_082025526.1, WP_045368970.1, WP_052464823.1, WP_045363804.1, WP_045366407.1, WP_045368181.1, WP_045367158.1, WP_045366476.1, WP_045368778.1, WP_045365073.1, WP_045365114.1, WP_045369168.1, WP_045366921.1, WP_045364335.1, WP_045367177.1, WP_045367867.1, WP_045367886.1, WP_045364087.1, WP_045367685.1, WP_082025612.1, WP_045365102.1, WP_052464125.1, WP_045366486.1, WP_082025597.1, WP_045366644.1, WP_045368721.1, WP_045367467.1, WP_045367255.1, WP_045363252.1, WP_045365936.1, WP_082025614.1, WP_045367779.1, WP_045365201.1, WP_045368146.1, WP_045368148.1, WP_045366356.1, WP_045367662.1, WP_045367871.1, WP_045367216.1, WP_045367604.1, WP_045369046.1, WP_045369498.1, WP_045369335.1, WP_045367428.1, WP_045365313.1, WP_045367274.1, WP_045369882.1, WP_045363745.1, WP_082025786.1, WP_045364542.1, WP_045363819.1, WP_045368954.1, WP_052464415.1, WP_045366819.1, WP_082025484.1, WP_045366952.1, WP_052464717.1, WP_045366647.1, WP_045366649.1, WP_045370091.1, WP_052464262.1, WP_052464794.1, WP_045366743.1, WP_045364925.1, WP_045366958.1, WP_045368802.1, WP_045368804.1, WP_082025790.1, WP_052464044.1, WP_045363816.1